Organism: Pygoscelis adeliae. Proteins placed by automatic annotation (unreviewed entries).

Sub-pathway: UDP-alpha-D-glucuronate from UDP-alpha-D-glucose
Step 1 of 1: UDP-glucose 6-dehydrogenase (EC 1.1.1.22). Genes: AS28_12363 (A0A093PLL3)
  UDP-alpha-D-glucose + 2 NAD(+) + H2O = UDP-alpha-D-glucuronate + 2 NADH + 3 H(+) [RHEA:23596]

Pathway: UDP-alpha-D-glucuronate biosynthesis (nucleotide-sugar biosynthesis) in Pygoscelis adeliae.
